FMN biosynthesis in Riemerella columbipharyngis

Class: Cofactor biosynthesis. Proteins placed by automatic annotation (unreviewed entries).

Sub-pathway: FMN from riboflavin (ATP route)
Step 1 of 1: riboflavin kinase (EC 2.7.1.26); FAD synthase (EC 2.7.7.2). Genes: SAMN05421544_12211 (A0A1G7FE68)
  riboflavin + ATP = FMN + ADP + H(+) [RHEA:14357]
  FMN + ATP + H(+) = FAD + diphosphate [RHEA:17237]
